A KEGG organism pathway
Organism: Sphingomonas rhizophila (Prokaryotes > Bacteria > Alphaproteobacteria > Sphingomonas)
Derived from the reference map by orthology, which does not show that the pathway is active here.

Reaction sequence 1 (genes listed for only part of it)
Step 1: Tetrahydrofolate <=> 5,10-Methylenetetrahydrofolate. 5,10-Methylenetetrahydrofolate + Glycine + H2O <=> Tetrahydrofolate + L-Serine (R00945, EC 2.1.2.1). Catalysed by glycine hydroxymethyltransferase: H9L12_06205.
Step 2: 5,10-Methylenetetrahydrofolate <=> 5,10-Methenyltetrahydrofolate. 5,10-Methylenetetrahydrofolate + NADP+ <=> 5,10-Methenyltetrahydrofolate + NADPH (R01220, EC 1.5.1.5). Catalysed by methylenetetrahydrofolate dehydrogenase (NADP+) / methenyltetrahydrofolate cyclohydrolase: folD (H9L12_11110).
Step 3: 5,10-Methenyltetrahydrofolate <=> 10-Formyltetrahydrofolate. 5,10-Methenyltetrahydrofolate + H2O <=> 10-Formyltetrahydrofolate + H+ (R01655, EC 3.5.4.9). Catalysed by methylenetetrahydrofolate dehydrogenase (NADP+) / methenyltetrahydrofolate cyclohydrolase: folD.
Step 4: 10-Formyltetrahydrofolate <=> Tetrahydrofolate. Reaction R00943. No gene is listed for this step.

Reaction sequence 2 (genes listed for only part of it)
Step 1: L-Methionine => S-Adenosyl-L-methionine. Orthophosphate + Diphosphate + S-Adenosyl-L-methionine <=> ATP + L-Methionine + H2O (R00177, EC 2.5.1.6). Catalysed by S-adenosylmethionine synthetase: H9L12_02120.
Step 2: S-Adenosyl-L-methionine => S-Adenosyl-L-homocysteine. S-Adenosyl-L-methionine + DNA cytosine <=> S-Adenosyl-L-homocysteine + 5-Methylcytosine in DNA (R04858, EC 2.1.1.37). Catalysed by DNA (cytosine-5)-methyltransferase 1: dcm (H9L12_10095).
Step 3: S-Adenosyl-L-homocysteine => L-Homocysteine. S-Adenosyl-L-homocysteine + H2O <=> Adenosine + L-Homocysteine (R00192, EC 3.13.2.1). Catalysed by adenosylhomocysteinase: H9L12_04480.
Step 4: L-Serine + L-Homocysteine => L-Cystathionine. Reaction R01290. No gene is listed for this step.

Further reactions
- 5-Methyltetrahydrofolate <=> Tetrahydrofolate. 5-Methyltetrahydrofolate + L-Homocysteine <=> Tetrahydrofolate + L-Methionine (R00946, EC 2.1.1.13). Catalysed by 5-methyltetrahydrofolate--homocysteine methyltransferase: metH (H9L12_08695), H9L12_08700.
- Tetrahydrofolate <=> 5,10-Methylenetetrahydrofolate. [Protein]-S8-aminomethyldihydrolipoyllysine + Tetrahydrofolate <=> Dihydrolipoylprotein + 5,10-Methylenetetrahydrofolate + Ammonia (R04125, EC 2.1.2.10). Catalysed by glycine cleavage system T protein (aminomethyltransferase): gcvT (H9L12_06345).
- Dihydrofolate <=> Tetrahydrofolate. Tetrahydrofolate + NAD+ <=> Dihydrofolate + NADH + H+ (R00936, EC 1.5.1.3). Catalysed by dihydrofolate reductase: H9L12_08455.
- Dihydrofolate <=> Tetrahydrofolate. Tetrahydrofolate + NADP+ <=> Dihydrofolate + NADPH + H+ (R00939, EC 1.5.1.3). Catalysed by dihydrofolate reductase: H9L12_08455.
- 5,10-Methylenetetrahydrofolate => 5-Methyltetrahydrofolate. 5-Methyltetrahydrofolate + NAD+ <=> 5,10-Methylenetetrahydrofolate + NADH + H+ (R07168, EC 1.5.1.54). Catalysed by methylenetetrahydrofolate reductase (NADH): metF (H9L12_08705).
- 5,10-Methenyltetrahydrofolate => Folinic acid. Folinic acid <=> 5,10-Methenyltetrahydrofolate + H2O (R02300, EC 2.1.2.10). Catalysed by glycine cleavage system T protein (aminomethyltransferase): gcvT.
- 5,10-Methenyltetrahydrofolate => Tetrahydrofolate. 5'-Phosphoribosylglycinamide + 5,10-Methenyltetrahydrofolate + H2O <=> 5'-Phosphoribosyl-N-formylglycinamide + Tetrahydrofolate (R04326, EC 2.1.2.2). Catalysed by phosphoribosylglycinamide formyltransferase 1: purN (H9L12_05495).
- 10-Formyltetrahydrofolate <=> Tetrahydrofolate. 10-Formyltetrahydrofolate + 5'-Phosphoribosylglycinamide <=> Tetrahydrofolate + 5'-Phosphoribosyl-N-formylglycinamide (R04325, EC 2.1.2.2). Catalysed by phosphoribosylglycinamide formyltransferase 1: purN.
- 10-Formyltetrahydrofolate <=> Tetrahydrofolate. 10-Formyltetrahydrofolate + 1-(5'-Phosphoribosyl)-5-amino-4-imidazolecarboxamide <=> Tetrahydrofolate + 1-(5'-Phosphoribosyl)-5-formamido-4-imidazolecarboxamide (R04560, EC 2.1.2.3). Catalysed by phosphoribosylaminoimidazolecarboxamide formyltransferase / IMP cyclohydrolase: purH (H9L12_11465).
- Folate => Tetrahydrofolate. Tetrahydrofolate + 2 NAD+ <=> Folate + 2 NADH + 2 H+ (R00937, EC 1.5.1.3). Catalysed by dihydrofolate reductase: H9L12_08455.
- Folate => Tetrahydrofolate. Tetrahydrofolate + 2 NADP+ <=> Folate + 2 NADPH + 2 H+ (R00940, EC 1.5.1.3). Catalysed by dihydrofolate reductase: H9L12_08455.
- Folate <=> Dihydrofolate. Dihydrofolate + NAD+ <=> Folate + NADH + H+ (R02235, EC 1.5.1.3). Catalysed by dihydrofolate reductase: H9L12_08455.
- Folate <=> Dihydrofolate. Dihydrofolate + NADP+ <=> Folate + NADPH + H+ (R02236, EC 1.5.1.3). Catalysed by dihydrofolate reductase: H9L12_08455.

Other genes on the map
- gcvPA (H9L12_06330): aminomethyl-transferring glycine dehydrogenase subunit GcvPA [K00282; EC 1.4.4.2]
- gcvPB (H9L12_06325): aminomethyl-transferring glycine dehydrogenase subunit GcvPB [K00283; EC 1.4.4.2]
- lpdA (H9L12_08615): dihydrolipoyl dehydrogenase [K00382; EC 1.8.1.4]
- lpdA (H9L12_08760): dihydrolipoyl dehydrogenase [K00382; EC 1.8.1.4]
- gcvH (H9L12_06340): glycine cleavage system protein GcvH [K02437]

The pathway described above: One carbon pool by folate - Sphingomonas rhizophila
KEGG pathway srhi00670
Class: Metabolism > Metabolism of cofactors and vitamins

Modules complete in this genome
- Glycine cleavage system (M00621)
